A KEGG organism pathway
Organism: Cohnella herbarum (Prokaryotes > Bacteria > Bacilli > Cohnella)
Genes are placed on KEGG's reference pathway by orthology. The organism may not use every step.

[Reactions]
  2-Oxo-2,3-dihydrofuran-5-acetate => 3-Oxoadipate. 2-Oxo-2,3-dihydrofuran-5-acetate + H2O <=> 3-Oxoadipate (R02991, EC 3.1.1.24). Catalysed by 3-oxoadipate enol-lactonase: HH215_06390.
  Cyclohexane-1-carboxylate => trans-4-Hydroxycyclohexanecarboxylate. Cyclohexane-1-carboxylate + 2 Reduced ferredoxin + Oxygen + 2 H+ <=> trans-4-Hydroxycyclohexanecarboxylate + 2 Oxidized ferredoxin + H2O (R13327, EC 1.14.15.40). Catalysed by 3-phenylpropionate/trans-cinnamate dioxygenase ferredoxin reductase component: HH215_32045.
  Catechol => 2-Hydroxymuconate semialdehyde. Catechol + Oxygen <=> 2-Hydroxymuconate semialdehyde (R00816, EC 1.13.11.2). Catalysed by catechol 2,3-dioxygenase: HH215_30120.
  4-Hydroxy-2-oxopentanoate => Acetaldehyde + Pyruvate. Acetaldehyde + Pyruvate <=> 4-Hydroxy-2-oxopentanoate (R00750, EC 4.1.3.39). Catalysed by 4-hydroxy 2-oxovalerate aldolase: dmpG (HH215_06655), HH215_33075.
  Acetaldehyde <=> Acetyl-CoA. Acetaldehyde + CoA + NAD+ <=> Acetyl-CoA + NADH + H+ (R00228, EC 1.2.1.10). Catalysed by acetaldehyde dehydrogenase: HH215_06660.
  3-Oxoadipyl-CoA => Succinyl-CoA + Acetyl-CoA. Succinyl-CoA + Acetyl-CoA <=> CoA + 3-Oxoadipyl-CoA (R00829, EC 2.3.1.16). Catalysed by acetyl-CoA acyltransferase: HH215_28675.
  3-Hydroxypimeloyl-CoA => 3-Oxopimeloyl-CoA. 3-Hydroxypimeloyl-CoA + NAD+ <=> 3-Oxopimeloyl-CoA + NADH + H+ (R05305, EC 1.1.1.35). Catalysed by 3-hydroxyacyl-CoA dehydrogenase: HH215_28670.
  3-Oxopimeloyl-CoA => Glutaryl-CoA. 3-Oxopimeloyl-CoA + CoA <=> Glutaryl-CoA + Acetyl-CoA (R05586, EC 2.3.1.16). Catalysed by acetyl-CoA acyltransferase: HH215_28675.
  (S)-3-Hydroxybutanoyl-CoA => Acetoacetyl-CoA. (S)-3-Hydroxybutanoyl-CoA + NADP+ <=> Acetoacetyl-CoA + NADPH + H+ (R01976, EC 1.1.1.157). Catalysed by 3-hydroxybutyryl-CoA dehydrogenase: HH215_04195, HH215_06145.
  Acetoacetyl-CoA => Acetyl-CoA. 2 Acetyl-CoA <=> CoA + Acetoacetyl-CoA (R00238, EC 2.3.1.16, 2.3.1.9). Catalysed by acetyl-CoA C-acetyltransferase: HH215_06150; acetyl-CoA acyltransferase: HH215_28675.
  3-Sulfocatechol => 2-Hydroxymuconate. 3-Sulfocatechol + Oxygen + H2O <=> 2-Hydroxymuconate + Sulfite (R07795, EC 1.13.11.2). Catalysed by catechol 2,3-dioxygenase: HH215_30120.

Name of this pathway: Benzoate degradation - Cohnella herbarum
KEGG pathway cheb00362
Class: Metabolism > Xenobiotics biodegradation and metabolism
